Organism: Streptoalloteichus hindustanus. Proteins placed by automatic annotation (unreviewed entries).

Member: anhydro-N-acetylmuramic acid kinase (EC 2.7.1.170). Genes: anmK (SAMN05444320_106299, A0A1M5GWT2)
  1,6-anhydro-N-acetyl-beta-muramate + ATP + H2O = N-acetyl-D-muramate 6-phosphate + ADP + H(+) [RHEA:24952]

Pathway: peptidoglycan recycling (cell wall biogenesis) in Streptoalloteichus hindustanus.
